# Mycolic acid biosynthesis - Oceanobacillus kimchii
KEGG pathway okm00074
Organism: Oceanobacillus kimchii (Prokaryotes > Bacteria > Bacilli > Oceanobacillus)
Projected from a reference pathway through KEGG orthologs, so not all of it need apply to this organism.
Only part of this genome's gene assignments is listed here.
Class: Metabolism > Lipid metabolism

Reactions:
* Apo-[acyl-carrier protein] => Acyl-carrier protein. CoA + Apo-[acyl-carrier protein] <=> Adenosine 3',5'-bisphosphate + Acyl-carrier protein (R01625, EC 2.7.8.7). Catalysed by holo-[acyl-carrier protein] synthase: acpS (ACN6MR_02250).
